N-acetylneuraminate degradation in Bremerella volcania

Class: Amino-sugar metabolism. Proteins placed by automatic annotation (unreviewed entries).

Sub-pathway: D-fructose 6-phosphate from N-acetylneuraminate
Step 5 of 5: glucosamine-6-phosphate deaminase (EC 3.5.99.6). Genes: nagB_2 (Pan97_26710, A0A518C8T8)
  alpha-D-glucosamine 6-phosphate + H2O = beta-D-fructose 6-phosphate + NH4(+) [RHEA:12172]
